Organism: Actinomyces ruminicola. Proteins placed by automatic annotation (unreviewed entries).

Member: thymidylate synthase (EC 2.1.1.45). Genes: thyA (SAMN05216355_12218, A0A1H0F4V3)
  dUMP + (6R)-5,10-methylene-5,6,7,8-tetrahydrofolate = 7,8-dihydrofolate + dTMP [RHEA:12104]

Pathway: dTTP biosynthesis (pyrimidine metabolism) in Actinomyces ruminicola.
